# Bacterial secretion system - Candidatus Azoamicus ciliaticola
KEGG pathway acil03070
Organism: Candidatus Azoamicus ciliaticola (Prokaryotes > Bacteria > other Gammaproteobacteria > Azoamicus)
The steps and any description are KEGG's general ones. This genome's genes are matched to them by orthology.
Only part of this genome's gene assignments is listed here.
Class: Environmental Information Processing > Membrane transport

Gram-negative bacteria secrete a wide range of proteins whose functions include biogenesis of organelles, such as pilli and flagella, nutrient acquisition, virulence, and efflux of drugs and other toxins. Six distinct secretion systems have been shown to mediate protein export through the inner and outer membranes of Gram-negative bacteria. These pathways are highly conserved throughout the Gram-negative bacterial species. In Gram-positive bacteria, secreted proteins are commonly translocated across the single membrane by the Sec pathway or the two-arginine (Tat) pathway.

## Genes
  secA (ESZ_00246): preprotein translocase subunit SecA [K03070; EC 7.4.2.8]
  secD (ESZ_00091): preprotein translocase subunit SecD [K03072]
  ESZ_00327: preprotein translocase subunit SecE [K03073]
  secF (ESZ_00090): preprotein translocase subunit SecF [K03074]
  ESZ_00274: preprotein translocase subunit SecG [K03075]
  secY (ESZ_00148): preprotein translocase subunit SecY [K03076]
  ffh (ESZ_00054): signal recognition particle subunit SRP54 [K03106; EC 3.6.5.4]
  ftsY (ESZ_00142): fused signal recognition particle receptor [K03110]
  tatA (ESZ_00230): sec-independent protein translocase protein TatA [K03116]
  tatC (ESZ_00146): sec-independent protein translocase protein TatC [K03118]
  ESZ_00092: preprotein translocase subunit YajC [K03210]
  yidC (ESZ_00042): YidC/Oxa1 family membrane protein insertase [K03217]
